Pathway: Terpenoid backbone biosynthesis - Halorarum salinum
KEGG pathway halu00900
Organism: Halorarum salinum (Prokaryotes > Archaea > Methanobacteriota > Halorarum)
The steps and any description are KEGG's general ones. This genome's genes are matched to them by orthology.
Only part of this genome's gene assignments is listed here.
Class: Metabolism > Metabolism of terpenoids and polyketides

[C5 isoprenoid biosynthesis, mevalonate pathway, archaea (module M00849, complete in this genome)]
Step 1: Acetyl-CoA <=> Acetoacetyl-CoA. 2 Acetyl-CoA <=> CoA + Acetoacetyl-CoA (R00238, EC 2.3.1.9). Catalysed by acetyl-CoA C-acetyltransferase: HUG12_13440, HUG12_17630, HUG12_19855, HUG12_20205.
Step 2: Acetoacetyl-CoA + Acetyl-CoA => (S)-3-Hydroxy-3-methylglutaryl-CoA. (S)-3-Hydroxy-3-methylglutaryl-CoA + CoA <=> Acetyl-CoA + H2O + Acetoacetyl-CoA (R01978, EC 2.3.3.10). Catalysed by hydroxymethylglutaryl-CoA synthase: HUG12_15245, HUG12_20210.
Step 3: (S)-3-Hydroxy-3-methylglutaryl-CoA => (R)-Mevalonate. (R)-Mevalonate + CoA + 2 NADP+ <=> (S)-3-Hydroxy-3-methylglutaryl-CoA + 2 NADPH + 2 H+ (R02082, EC 1.1.1.34). Catalysed by hydroxymethylglutaryl-CoA reductase (NADPH): hmgA (HUG12_15790).
Step 4: (R)-Mevalonate => (R)-5-Phosphomevalonate. ATP + (R)-Mevalonate <=> ADP + (R)-5-Phosphomevalonate (R02245, EC 2.7.1.36). Catalysed by mevalonate kinase: mvk (HUG12_12490).
Step 5: (R)-5-Phosphomevalonate => trans-Anhydromevalonate 5-phosphate. Reaction R12894.
Step 6: trans-Anhydromevalonate 5-phosphate => Isopentenyl phosphate. Reaction R12895.
- Alternative to steps 5-6: (R)-5-Phosphomevalonate => Isopentenyl phosphate. (R)-5-Phosphomevalonate + ATP <=> Isopentenyl phosphate + ADP + Orthophosphate + CO2 (R10561, EC 4.1.1.99). Catalysed by phosphomevalonate decarboxylase: HUG12_08730.
Step 7: From the product of step 3: (R)-Mevalonate => (R)-Mevalonate 3-phosphate. Reaction R10779.
Step 8: (R)-Mevalonate 3-phosphate => (R)-Mevalonate 3,5-bisphosphate. Reaction R10780.
Step 9: (R)-Mevalonate 3,5-bisphosphate => Isopentenyl phosphate. Reaction R10781.
Step 10: Isopentenyl phosphate => Isopentenyl diphosphate. ATP + Isopentenyl phosphate <=> ADP + Isopentenyl diphosphate (R10093, EC 2.7.4.26). Catalysed by isopentenyl phosphate kinase: HUG12_12495.
Step 11: Isopentenyl diphosphate <=> Dimethylallyl diphosphate. Reaction R01123.

[C10-C20 isoprenoid biosynthesis, bacteria (module M00364, partly present)]
Step 1: Dimethylallyl diphosphate + Isopentenyl diphosphate => Geranyl diphosphate. Dimethylallyl diphosphate + Isopentenyl diphosphate <=> Diphosphate + Geranyl diphosphate (R01658, EC 2.5.1.1). Catalysed by geranylgeranyl diphosphate synthase, type I: HUG12_13200.
Step 2: Geranyl diphosphate + Isopentenyl diphosphate => trans,trans-Farnesyl diphosphate. Geranyl diphosphate + Isopentenyl diphosphate <=> Diphosphate + trans,trans-Farnesyl diphosphate (R02003, EC 2.5.1.10). Catalysed by geranylgeranyl diphosphate synthase, type I: HUG12_13200.
Step 3: trans,trans-Farnesyl diphosphate + Isopentenyl diphosphate => Geranylgeranyl diphosphate. trans,trans-Farnesyl diphosphate + Isopentenyl diphosphate <=> Diphosphate + Geranylgeranyl diphosphate (R02061, EC 2.5.1.29). Catalysed by geranylgeranyl diphosphate synthase, type I: HUG12_13200.

[Further reactions]
- Geranylgeranyl diphosphate => tritrans,heptacis-Undecaprenyl diphosphate. Geranylgeranyl diphosphate + 7 Isopentenyl diphosphate <=> 7 Diphosphate + tritrans,heptacis-Undecaprenyl diphosphate (R09730, EC 2.5.1.89). Catalysed by tritrans,polycis-undecaprenyl-diphosphate synthase [geranylgeranyl-diphosphate specific]: uppS (HUG12_07165).

[Modules complete in this genome]
- C5 isoprenoid biosynthesis, mevalonate pathway, archaea (M00849)
